# Solute transport > channels > anion channel (SLAC)

Organism: Utricularia gibba
Source: MapMan bin assignment (PLAZA 5.0)

Genes assigned to this bin (4):
- unitig_26.g9685
- unitig_46.g17948
- unitig_46.g18809
- unitig_0.g2463

Identifier: 24.3.10
Parent bin: Solute transport > channels
